Glycerol degradation via glycerol kinase pathway in Vescimonas fastidiosa

Class: Polyol metabolism. Proteins placed by automatic annotation (unreviewed entries).

Sub-pathway: sn-glycerol 3-phosphate from glycerol
Step 1 of 1: glycerol kinase (EC 2.7.1.30). Genes: glpK2 (MM35RIKEN_21540, A0A810Q141)
  glycerol + ATP = sn-glycerol 3-phosphate + ADP + H(+) [RHEA:21644]
